AGORA2 Vibrio mimicus VM603: Tryptophan metabolism
Organism: Vibrio mimicus VM603
17 reactions and 32 genes.

reaction | equation | compartment | EC | gene rule | PMID
5-Hydroxy-L-Tryptophan Decarboxy-Lyase | 5-hydroxy-L-tryptophan + proton -> Carbon dioxide + Serotonin | cytosol | 4.1.1.28 | WP_001003605.1 or VMB_RS09080 | -
5-Hydroxykynurenamine Decarboxy-Lyase | 5-hydroxykynurenine + proton -> 5-Hydroxykynurenamine + Carbon dioxide | cytosol | 4.1.1.28 | VMB_RS09080 or WP_001003605.1 | -
Acetyl Coenzyme A C-Acetyltransferase | 2 Acetyl-CoA <-> Acetoacetyl-CoA + Coenzyme A | cytosol | 2.3.1.9 | (VMB_RS17390 or WP_001099255.1 or WP_000412009.1 or VMB_RS12210 or WP_000517916.1 or VMB_RS06575) or (VMB_RS06575 or VMB_RS17390 or VMB_RS12210) | -
anthranilate synthase | chorismate + L-glutamine -> anthranilate + L-glutamate + proton + Pyruvate | cytosol | 4.1.3.27 | 671074.4.2650_2.peg or 671074.4.2651_1.peg | -
anthranilate phosphoribosyltransferase | anthranilate + 5-Phospho-alpha-D-ribose 1-diphosphate -> Diphosphate + N-(5-Phospho-D-ribosyl)anthranilate | cytosol | 2.4.2.18 | 671074.4.2649_5.peg | -
phosphoribosylanthranilate isomerase | N-(5-Phospho-D-ribosyl)anthranilate <-> 1-(2-Carboxyphenylamino)-1-deoxy-D-ribulose 5-phosphate | cytosol | 5.3.1.24 | 671074.4.2648_9_6.peg | -
indole-3-glycerol-phosphate synthase | 1-(2-Carboxyphenylamino)-1-deoxy-D-ribulose 5-phosphate + proton -> C-(3-Indolyl)-glycerol 3-phosphate + Carbon dioxide + Water | cytosol | 4.1.1.48 | 671074.4.2648_9_6.peg | -
tryptophan synthase (indoleglycerol phosphate) | C-(3-Indolyl)-glycerol 3-phosphate + L-serine -> Glyceraldehyde 3-phosphate + Water + L-tryptophan | cytosol | 4.2.1.20 | 671074.4.2646_10.peg or 671074.4.2647_11.peg | -
(1S,2R)-1-C-(indol-3-yl)glycerol 3-phosphate | C-(3-Indolyl)-glycerol 3-phosphate <-> Glyceraldehyde 3-phosphate + Indole | cytosol | 4.2.1.20 | (VMB_RS05865 and VMB_RS05870) or VMB_RS04835 | -
tryptophan synthase (indole) | Indole + L-serine -> Water + L-tryptophan | cytosol | 4.2.1.122, 4.2.1.20 | (VMB_RS05865 and VMB_RS05870) or VMB_RS04835 | -
L-Tryptophan Decarboxy-Lyase | proton + L-tryptophan -> Carbon dioxide + Tryptamine | cytosol | 4.1.1.28 | WP_001003605.1 or VMB_RS09080 | -
Tryptophanase (L-tryptophan) irreversible | Water + L-tryptophan -> Indole + Ammonium + Pyruvate | cytosol | - | VMB_RS12980 or WP_000427061.1 or VMB_RS03605 | -
anthranilate synthase 2 | chorismate + Ammonium -> anthranilate + Water + proton + Pyruvate | cytosol | 4.1.3.27 | (VMB_RS05845 and VMB_RS05850) or (WP_000059213.1 or VMB_RS00500) | -
5-(2-Formylethyl)-4,6-dihydroxypicolinate: NADP+ Oxidoreductase | 5-(beta-Formylethyl)-4,6-dihydroxypicolinate + Water + Nicotinamide adenine dinucleotide phosphate <-> 5-(beta-Carboxyethyl)-4,6-dihydroxypicolinate + 2 proton + Nicotinamide adenine dinucleotide phosphate - reduced | cytosol | - | VMB_RS06750 or DYA86_RS06820 [WP_000082622.1] or asd [WP_001263696.1] or VMB_RS10240 | -
5-(2-Formylethyl)-4,6-dihydroxypicolinate: NAD+ Oxidoreductase | 5-(beta-Formylethyl)-4,6-dihydroxypicolinate + Water + Nicotinamide adenine dinucleotide <-> 5-(beta-Carboxyethyl)-4,6-dihydroxypicolinate + 2 proton + Nicotinamide adenine dinucleotide - reduced | cytosol | - | VMB_RS10240 or asd [WP_001263696.1] or VMB_RS06750 or DYA86_RS06820 [WP_000082622.1] | -
Catalase | 2 3-hydroxyanthranilate + 4 O2 -> Cinnavalininate + 2 Hydrogen peroxide + 4 proton + 2 superoxide | cytosol | 1.11.1.6 | WP_001178462.1 or VMB_RS01330 or VMB_RS14075 | -
Picolinic Acid Decarboxylase | cis,cis-2-amino-3-(3-oxoprop-1-enyl)but-2-enedioate + proton -> 2-aminomuconate 6-semialdehyde(1-) + Carbon dioxide | cytosol | 4.1.1.45 | pckA [WP_000217620.1] | -

Genes: WP_001003605.1, VMB_RS09080, VMB_RS17390, WP_001099255.1, WP_000412009.1, VMB_RS12210, WP_000517916.1, VMB_RS06575, 671074.4.2649_5.peg, 671074.4.2650_2.peg, 671074.4.2651_1.peg, VMB_RS05845, VMB_RS05850, WP_000059213.1, VMB_RS00500, VMB_RS06750, DYA86_RS06820, asd, VMB_RS10240, WP_001178462.1, VMB_RS01330, VMB_RS14075, 671074.4.2648_9_6.peg, pckA, VMB_RS12980, WP_000427061.1, VMB_RS03605, 671074.4.2646_10.peg, 671074.4.2647_11.peg, VMB_RS05865, VMB_RS05870, VMB_RS04835